# Cell cycle organisation > mitosis and meiosis > sister chromatid separation > meiosis II spindle orientation > regulatory protein (JASON)

Organism: Tripterygium wilfordii
Source: MapMan bin assignment (PLAZA 5.0)

Genes assigned to this bin (2):
- TWI14G0046
- TWI59G1422

Identifier: 13.3.4.6.1
Parent bin: Cell cycle organisation > mitosis and meiosis > sister chromatid separation > meiosis II spindle orientation
